One subsystem of EMBL GEMs Streptomyces cattleya NRRL 8057 DSM 46488, a genome-scale metabolic model of Streptomyces cattleya NRRL 8057 DSM 46488: 39 reactions and 45 genes.
The model file names no subsystems; reactions are grouped by the subsystem or pathway that their identifiers have in BiGG, VMH, KEGG or MetaCyc, so a group may be only a fragment of its pathway.

reaction | equation | compartment | EC | gene rule | PMID
Acetylornithine deacetylase | N2-Acetyl-L-ornithine + H2O => Acetate + Ornithine | cytosol | 3.5.1.16 | WP_014141568.1 or WP_014145573.1 | -
Ornithine carbamoyltransferase | Carbamoyl phosphate + Ornithine <=> L-Citrulline + H+ + Phosphate | cytosol | 2.1.3.3 | WP_014145371.1 | -
Argininosuccinate synthase | L-Aspartate + ATP + L-Citrulline => AMP + N(omega)-(L-Arginino)succinate + H+ + Diphosphate | cytosol | 6.3.4.5 | WP_014150822.1 | -
Argininosuccinate lyase | N(omega)-(L-Arginino)succinate <=> L-Arginine + Fumarate | cytosol | 4.3.2.1 | WP_014145959.1 or WP_014150822.1 | -
Arginine decarboxylase | L-Arginine + H+ => Agmatine + CO2 | cytosol | 4.1.1.19 | WP_014140810.1 | -
L Arginine pyruvate transaminase | L-Arginine + Pyruvate <=> L-Alanine + 2-Oxoarginine | cytosol | 2.6.1.84 | - | -
Oxoarginine decarboxylase | H+ + 2-Oxoarginine => CO2 + 4-Guanidinobutanal | cytosol | 4.1.1.75 | - | -
4 Guanidinobutanoate | H2O + NAD+ + 4-Guanidinobutanal => 2 H+ + NADH + 4 Guanidinobutanoate | cytosol | 1.2.1.54 | WP_014142175.1 | -
4-Guanidinobutanoate amidinohydrolase | H2O + 4 Guanidinobutanoate => 4-Aminobutanoate + Urea | cytosol | 3.5.3.7 | WP_014142606.1 | -
4-aminobutyrate transaminase | 4-Aminobutanoate + 2-Oxoglutarate => L-Glutamate + Succinic semialdehyde | cytosol | 2.6.1.19 | WP_014144064.1 or WP_014145184.1 or WP_014146386.1 | -
N-acetylglutamate synthase | Acetyl-CoA + L-Glutamate => N-Acetyl-L-glutamate + CoA + H+ | cytosol | 2.3.1.1 | WP_014145725.1 or WP_014145949.1 or WP_078590707.1 | -
Acetylglutamate kinase | N-Acetyl-L-glutamate + ATP => N-Acetyl-L-glutamyl 5-phosphate + ADP | cytosol | 2.7.2.8 | WP_014145950.1 | -
N-acetyl-g-glutamyl-phosphate reductase | N-Acetyl-L-glutamate 5-semialdehyde + NADP+ + Phosphate <=> N-Acetyl-L-glutamyl 5-phosphate + H+ + NADPH | cytosol | 1.2.1.38 | WP_014145948.1 | -
Acetylornithine transaminase | N2-Acetyl-L-ornithine + 2-Oxoglutarate <=> N-Acetyl-L-glutamate 5-semialdehyde + L-Glutamate | cytosol | 2.6.1.11 | WP_014145652.1 or WP_014145951.1 | -
N-acetylornithine deacetylase | N-Acetyl-L-glutamate 5-semialdehyde + H2O => Acetate + L-Glutamate 5-semialdehyde | cytosol | - | WP_014141568.1 or WP_014145573.1 | -
L-glutamate 5-semialdehyde dehydratase (spontaneous) | L-Glutamate 5-semialdehyde => 1-Pyrroline-5-carboxylate + H+ + H2O | cytosol | - | none (spontaneous) | -
1-pyrroline-5-carboxylate dehydrogenase | 1-Pyrroline-5-carboxylate + 2 H2O + NAD+ => L-Glutamate + H+ + NADH | cytosol | 1.5.1.12 | WP_014143800.1 or WP_014145065.1 | -
Glutamate 5-kinase | ATP + L-Glutamate => ADP + L-Glutamate 5-phosphate | cytosol | 2.7.2.11 | WP_014142389.1 | -
Glutamate-5-semialdehyde dehydrogenase | L-Glutamate 5-phosphate + H+ + NADPH => L-Glutamate 5-semialdehyde + NADP+ + Phosphate | cytosol | 1.2.1.41 | WP_041824518.1 | -
Glutamate 5 semialdehyde dehydrogenase | L-Glutamate 5-phosphate + H+ + NADH => L-Glutamate 5-semialdehyde + NAD+ + Phosphate | cytosol | 1.2.1.41 | WP_041824518.1 | -
2-keto-4-methylthiobutyrate transamination | L-Glutamate + 2-keto-4-methylthiobutyrate => 2-Oxoglutarate + L-Methionine | cytosol | 2.6.1.5, 2.6.1.57 | WP_014145861.1 | -
Ornithine transaminase | 2-Oxoglutarate + Ornithine => L-Glutamate + L-Glutamate 5-semialdehyde | cytosol | 2.6.1.13 | WP_014146292.1 | -
Putrescine Transaminase | 2-Oxoglutarate + Putrescine => 4-Aminobutanal + L-Glutamate | cytosol | 2.6.1.82 | WP_014146292.1 | -
Aminobutyraldehyde dehydrogenase | 4-Aminobutanal + H2O + NAD+ => 4-Aminobutanoate + 2 H+ + NADH | cytosol | 1.2.1.3 | WP_014144521.1 or WP_014145174.1 or WP_014146112.1 or WP_014626984.1 | -
Pyrroline-5-carboxylate reductase | 1-Pyrroline-5-carboxylate + 2 H+ + NADPH => NADP+ + L-Proline | cytosol | 1.5.1.2 | WP_014143337.1 | -
Proline dehydrogenase | FAD + L-Proline => 1-Pyrroline-5-carboxylate + FADH2 + H+ | cytosol | 1.5.99.8 | WP_014145064.1 | -
Pyrroline-5-carboxylate reductase(nadh) | 1-Pyrroline-5-carboxylate + 2 H+ + NADH => NAD+ + L-Proline | cytosol | 1.5.99.8 | WP_014143337.1 | -
Succinate-semialdehyde dehydrogenase (NAD) | H2O + NAD+ + Succinic semialdehyde => 2 H+ + NADH + Succinate | cytosol | 1.2.1.24 | WP_014145187.1 or WP_014145477.1 or (WP_014144392.1 and WP_014146121.1) | -
Succinate-semialdehyde dehydrogenase (NADP) | H2O + NADP+ + Succinic semialdehyde => 2 H+ + NADPH + Succinate | cytosol | 1.2.1.79 | WP_014141686.1 or WP_014144392.1 or WP_014145187.1 or WP_014146121.1 or (WP_014144392.1 and WP_014146121.1) | -
Ornithine cyclodeaminase | Ornithine => Ammonium + L-Proline | cytosol | 4.3.1.12 | WP_014143429.1 or WP_014143433.1 | -
Ornithine Decarboxylase | H+ + Ornithine => CO2 + Putrescine | cytosol | 4.1.1.17 | WP_014151040.1 | -
Spermidine synthase | S-Adenosylmethioninamine + Putrescine => 5-Methylthioadenosine + H+ + Spermidine | cytosol | 2.5.1.16 | - | -
5  methylthioadenosine phosphorylase | 5-Methylthioadenosine + Phosphate => Adenine + 5-Methylthio-5-deoxy-D-ribose 1-phosphate | cytosol | 2.4.2.28 | WP_014142948.1 or WP_014144879.1 | -
5-methylthioribose-1-phosphate isomerase | 5-Methylthio-5-deoxy-D-ribose 1-phosphate <=> 5-Methylthio-5-deoxy-D-ribulose 1-phosphate | cytosol | 5.3.1.23 | WP_014142773.1 or WP_014143993.1 | -
5-Methylthio-5-deoxy-D-ribulose 1-phosphate dehydratase | 5-Methylthio-5-deoxy-D-ribulose 1-phosphate => H2O + 2,3-diketo-5-methylthio-1-phosphopentane | cytosol | 4.2.1.109 | - | -
2,3-diketo-5-methylthio-1-phosphopentane degradation reaction | H2O + O2 + 2,3-diketo-5-methylthio-1-phosphopentane => Formate + 2 H+ + Phosphate + 2-keto-4-methylthiobutyrate | cytosol | - | - | -
Adenosylmethionine decarboxylase | S-Adenosyl-L-methionine + H+ => S-Adenosylmethioninamine + CO2 | cytosol | 4.1.1.50 | - | -
Aminopeptidase (pro-gly) | H2O + L-Prolinylglycine => Glycine + L-Proline | cytosol | - | WP_014142060.1 | -
Carbamoyl-phosphate synthase (glutamine-hydrolysing) | 2 ATP + L-Glutamine + H2O + Bicarbonate => 2 ADP + Carbamoyl phosphate + L-Glutamate + 2 H+ + Phosphate | cytosol | 6.3.5.5 | WP_014146042.1 or WP_014146043.1 | -

Genes: WP_014144064.1, WP_014145184.1, WP_014146386.1, WP_014144521.1, WP_014145174.1, WP_014146112.1, WP_014626984.1, WP_014145950.1, WP_014145725.1, WP_014145949.1, WP_078590707.1, WP_014141568.1, WP_014145573.1, WP_014145652.1, WP_014145951.1, WP_014145948.1, WP_014142060.1, WP_014140810.1, WP_014145959.1, WP_014150822.1, WP_014146042.1, WP_014146043.1, WP_041824518.1, WP_014142175.1, WP_014142389.1, WP_014142606.1, WP_014142948.1, WP_014144879.1, WP_014142773.1, WP_014143993.1, WP_014145371.1, WP_014143429.1, WP_014143433.1, WP_014151040.1, WP_014146292.1, WP_014143800.1, WP_014145065.1, WP_014143337.1, WP_014145064.1, WP_014145187.1, WP_014145477.1, WP_014144392.1, WP_014146121.1, WP_014141686.1, WP_014145861.1

Subsystem: Arginine and proline metabolism